Organism: Crocosphaera subtropica ATCC 51142. Proteins placed by automatic annotation (unreviewed entries).

Sub-pathway: sucrose from D-fructose 6-phosphate and UDP-alpha-D-glucose
Step 2 of 2: sucrose-phosphate phosphatase (EC 3.1.3.24). Genes: sps (cce_1207, B1WUV6)
  sucrose 6(F)-phosphate + H2O = sucrose + phosphate [RHEA:19289]

Pathway: sucrose biosynthesis (glycan biosynthesis) in Crocosphaera subtropica ATCC 51142.
